MapMan bin: Protein homeostasis > ubiquitin-proteasome system > N-degron pathways > Pro/N-degron pathway
Species: Lonicera japonica
Database: MapMan bin assignment (PLAZA 5.0)
Identifier: 19.2.1.3
Parent bin: Protein homeostasis > ubiquitin-proteasome system > N-degron pathways
Child terms with annotated genes: Protein homeostasis > ubiquitin-proteasome system > N-degron pathways > Pro/N-degron pathway > GID ubiquitination complex (18)

Protein homeostasis > ubiquitin-proteasome system > N-degron pathways > Pro/N-degron pathway > GID ubiquitination complex (18):
- Lj1A330G24
- Lj1A330G26
- Lj1A652T35
- Lj2A1141T59
- Lj2A283G69
- Lj2P428T9
- Lj3A843T76
- Lj3A964T54
- Lj4C483G1
- Lj5A122T96
- Lj7A510T38
- Lj7A589T61
- Lj8A93G63
- Lj8A98T43
- Lj8C162G4
- Lj9C585T3
- Lj9P341T34
- Lju41A33T79
